Organism: Setaria viridis
Source: MapMan bin assignment (PLAZA 5.0)

Genes assigned to this bin (1):
- LOC117857430 (T-complex protein 1 subunit beta)

MapMan bin: Cytoskeleton organisation > actin and tubulin folding > CCT chaperonin folding complex > subunit beta (CCT2)
Identifier: 20.3.1.2
Parent bin: Cytoskeleton organisation > actin and tubulin folding > CCT chaperonin folding complex
